One subsystem of KBase model GCF_000153165.2, a genome-scale metabolic model of Maribacter sp. HTCC2170: 30 reactions and 19 genes.
The model file names no subsystems; reactions are grouped by the subsystem or pathway that their identifiers have in BiGG, VMH, KEGG or MetaCyc, so a group may be only a fragment of its pathway.

- ATP + H2CO3 + Holo-[carboxylase] <=> ADP + Phosphate + H+ + Carboxybiotin-carboxyl-carrier protein in the cytosol. biotin-carboxyl-carrier-protein:carbon-dioxide ligase (ADP-forming) (EC 6.3.4.14), encoded by FB2170_RS07460 and FB2170_RS10775 and FB2170_RS07455. KEGG R04385.
- NADH + 2 H+ + (2E)-Dodecenoyl-[acp] => NAD + Dodecanoyl-ACP in the cytosol. Dodecanoyl-[acyl-carrier protein]:malonyl-CoA C-acyltransferase(decarboxylating, oxoacyl- and enoyl-reducing) (EC 1.3.1.9, 2.3.1.86), encoded by FB2170_RS14305. KEGG R04724.
- Dodecanoyl-ACP + Malonyl-acyl-carrierprotein- => CO2 + 3-oxotetradecanoyl-acp + ACP in the cytosol. dodecanoyl-[acyl-carrier-protein]:malonyl-[acyl-carrier-protein] C-acyltransferase (decarboxylating) (EC 2.3.1.179, 2.3.1.180, 2.3.1.41), encoded by FB2170_RS16825 and FB2170_RS07450 and FB2170_RS03980 and FB2170_RS07735. KEGG R04726.
- NADP + HMA <=> NADPH + 3-oxotetradecanoyl-acp in the cytosol. (3R)-3-Hydroxytetradecanoyl-[acyl-carrier-protein]:NADP+ oxidoreductase (EC 1.1.1.100, 2.3.1.85, 2.3.1.86), encoded by FB2170_RS01780 and FB2170_RS11155 and FB2170_RS09365 and FB2170_RS07680 and FB2170_RS15570 and FB2170_RS11955 and FB2170_RS15550 and FB2170_RS03910. KEGG R04566.
- CoA + H+ + hexadecanoyl-acp <=> Palmitoyl-CoA + ACP in the cytosol. [Acyl-carrier-protein] acetyltransferase, encoded by FB2170_RS04150.
- H+ + Malonyl-CoA + ACP <=> CoA + Malonyl-acyl-carrierprotein- in the cytosol. Malonyl-CoA:[acyl-carrier-protein] S-malonyltransferase (EC 2.3.1.39, 2.3.1.85, 2.3.1.86), encoded by FB2170_RS04150. KEGG R01626.
- Butyryl-ACP + Malonyl-acyl-carrierprotein- => CO2 + 3-Oxohexanoyl-[acp] + ACP in the cytosol. butyryl-[acyl-carrier protein]:malonyl-[acyl-carrier-protein] C-acyltransferase (decarboxylating) (EC 2.3.1.179, 2.3.1.180, 2.3.1.41), encoded by FB2170_RS16825 and FB2170_RS03980 and FB2170_RS07450 and FB2170_RS07735. KEGG R04952.
- NADP + D-3-Hydroxyhexanoyl-[acp] <=> NADPH + 3-Oxohexanoyl-[acp] in the cytosol. (3R)-3-Hydroxyhexanoyl-[acyl-carrier-protein]:NADP+ oxidoreductase (EC 1.1.1.100, 2.3.1.85, 2.3.1.86), encoded by FB2170_RS01780 and FB2170_RS11155 and FB2170_RS09365 and FB2170_RS07680 and FB2170_RS15570 and FB2170_RS11955 and FB2170_RS15550 and FB2170_RS03910. KEGG R04953.
- Acetyl-CoA + ACP <=> CoA + Acetyl-ACP in the cytosol. acetyl-CoA:[acyl-carrier-protein] S-acetyltransferase (EC 2.3.1.179, 2.3.1.180, 2.3.1.38), encoded by FB2170_RS16825 and FB2170_RS07450 and FB2170_RS03980 and FB2170_RS07735. KEGG R01624.
- Malonyl-acyl-carrierprotein- + Acetyl-ACP => CO2 + Acetoacetyl-ACP + ACP in the cytosol. Acyl-[acyl-carrier-protein]:malonyl-[acyl-carrier-protein] C-acyltransferase (decarboxylating) (EC 2.3.1.179, 2.3.1.180, 2.3.1.41), encoded by FB2170_RS16825 and FB2170_RS03980 and FB2170_RS07450 and FB2170_RS07735. KEGG R04355.
- NADP + (R)-3-Hydroxybutanoyl-[acyl-carrier protein] <=> NADPH + Acetoacetyl-ACP in the cytosol. (3R)-3-Hydroxybutanoyl-[acyl-carrier protein]:NADP+ oxidoreductase (EC 1.1.1.100, 2.3.1.85, 2.3.1.86), encoded by FB2170_RS01780 and FB2170_RS11155 and FB2170_RS09365 and FB2170_RS07680 and FB2170_RS15570 and FB2170_RS11955 and FB2170_RS15550 and FB2170_RS03910. KEGG R04533.
- H2O + 2 NADP + CO2 + Myristoyl-ACP + ACP => 2 NADPH + 2 H+ + Dodecanoyl-ACP + Malonyl-acyl-carrierprotein- in the cytosol. fatty-acyl-ACP synthase (n-C14:0ACP), mitochondrial, no gene assigned.
- H+ + Hexanoyl-ACP + Malonyl-acyl-carrierprotein- => CO2 + 3-oxooctanoyl-acp + ACP in the cytosol. hexanoyl-[acyl-carrier protein]:malonyl-[acyl-carrier-protein] C-acyltransferase (decarboxylating) (EC 2.3.1.179, 2.3.1.180, 2.3.1.41), encoded by FB2170_RS16825 and FB2170_RS03980 and FB2170_RS07450 and FB2170_RS07735. KEGG R04957.
- NADP + (R)-3-Hydroxyoctanoyl-[acyl-carrier protein] <=> NADPH + H+ + 3-oxooctanoyl-acp in the cytosol. (3R)-3-Hydroxyoctanoyl-[acyl-carrier-protein]:NADP+ oxidoreductase (EC 1.1.1.100, 2.3.1.85, 2.3.1.86), encoded by FB2170_RS01780 and FB2170_RS11155 and FB2170_RS09365 and FB2170_RS07680 and FB2170_RS15570 and FB2170_RS11955 and FB2170_RS15550 and FB2170_RS03910. KEGG R04536.
- Decanoyl-ACP + Malonyl-acyl-carrierprotein- => CO2 + 3-oxododecanoyl-acp + ACP in the cytosol. Decanoyl-[acyl-carrier protein]:malonyl-[acyl-carrier-protein] C-acyltransferase (decarboxylating) (EC 2.3.1.179, 2.3.1.180, 2.3.1.41), encoded by FB2170_RS16825 and FB2170_RS07450 and FB2170_RS03980 and FB2170_RS07735. KEGG R04963.
- NADP + D-3-Hydroxydodecanoyl-[acp] <=> NADPH + 3-oxododecanoyl-acp in the cytosol. (3R)-3-Hydroxydodecanoyl-[acyl-carrier-protein]:NADP+ oxidoreductase (EC 1.1.1.100, 2.3.1.85, 2.3.1.86), encoded by FB2170_RS01780 and FB2170_RS11155 and FB2170_RS09365 and FB2170_RS07680 and FB2170_RS15570 and FB2170_RS11955 and FB2170_RS15550 and FB2170_RS03910. KEGG R04964.
- Myristoyl-ACP + Malonyl-acyl-carrierprotein- => CO2 + 3-oxohexadecanoyl-acp + ACP in the cytosol. Tetradecanoyl-[acyl-carrier protein]:malonyl-[acyl-carrier-protein] C-acyltransferase (decarboxylating) (EC 2.3.1.179, 2.3.1.180, 2.3.1.41), encoded by FB2170_RS16825 and FB2170_RS03980 and FB2170_RS07450 and FB2170_RS07735. KEGG R04968.
- NADP + R-3-hydroxypalmitoyl-acyl-carrierprotein- <=> NADPH + 3-oxohexadecanoyl-acp in the cytosol. (3R)-3-Hydroxypalmitoyl-[acyl-carrier-protein]:NADP+ oxidoreductase (EC 1.1.1.100, 2.3.1.85, 2.3.1.86), encoded by FB2170_RS01780 and FB2170_RS11155 and FB2170_RS09365 and FB2170_RS07680 and FB2170_RS15570 and FB2170_RS11955 and FB2170_RS15550 and FB2170_RS03910. KEGG R04543.
- Octanoyl-ACP + Malonyl-acyl-carrierprotein- => CO2 + 3-oxodecanoyl-acp + ACP in the cytosol. Octanoyl-[acyl-carrier protein]:malonyl-[acyl-carrier-protein] C-acyltransferase (decarboxylating) (EC 2.3.1.179, 2.3.1.180, 2.3.1.41), encoded by FB2170_RS16825 and FB2170_RS07450 and FB2170_RS03980 and FB2170_RS07735. KEGG R04960.
- NADP + (R)-3-Hydroxydecanoyl-[acyl-carrier protein] <=> NADPH + H+ + 3-oxodecanoyl-acp in the cytosol. (3R)-3-Hydroxydecanoyl-[acyl-carrier-protein]:NADP+ oxidoreductase (EC 1.1.1.100, 2.3.1.85, 2.3.1.86), encoded by FB2170_RS01780 and FB2170_RS11155 and FB2170_RS09365 and FB2170_RS07680 and FB2170_RS15570 and FB2170_RS11955 and FB2170_RS15550 and FB2170_RS03910. KEGG R04534.
- NADH + 2 H+ + (2E)-Decenoyl-[acp] => NAD + Decanoyl-ACP in the cytosol. Decanoyl-[acyl-carrier protein]:malonyl-CoA C-acyltransferase(decarboxylating, oxoacyl- and enoyl-reducing) (EC 1.3.1.9, 2.3.1.86), encoded by FB2170_RS14305. KEGG R04961.
- NADH + 2 H+ + But-2-enoyl-[acyl-carrier protein] => NAD + Butyryl-ACP in the cytosol. Butyryl-[acyl-carrier protein]:malonyl-CoA C-acyltransferase(decarboxylating, oxoacyl- and enoyl-reducing) (EC 1.3.1.9, 2.3.1.86), encoded by FB2170_RS14305. KEGG R04429.
- NADH + H+ + (2E)-Octadecenoyl-[acp] <=> NAD + Stearoyl-[acyl-carrier protein] in the cytosol. rxn07579 (EC 1.3.1.-, 1.3.1.9), encoded by FB2170_RS14305. KEGG R07765.
- ATP + CoA + hexadecenoate => PPi + AMP + Hexadecenoyl-CoA in the cytosol. fatty-acid--CoA ligase (hexadecenoate), peroxisomal, encoded by FB2170_RS15540 and FB2170_RS14855.
- NADH + H+ + (2E)-Octenoyl-[acp] => NAD + Octanoyl-ACP in the cytosol. Octanoyl-[acyl-carrier protein]:malonyl-CoA C-acyltransferase(decarboxylating, oxoacyl- and enoyl-reducing) (EC 1.3.1.9, 2.3.1.86), encoded by FB2170_RS14305. KEGG R04958.
- ATP + CoA + Palmitate => PPi + AMP + H+ + Palmitoyl-CoA in the cytosol. Palmitate:CoA ligase (AMP-forming) (EC 6.2.1.3), encoded by FB2170_RS15540 and FB2170_RS14855. KEGG R01280.
- ATP + Acetyl-CoA + H2CO3 <=> ADP + Phosphate + H+ + Malonyl-CoA in the cytosol. Acetyl-CoA:carbon-dioxide ligase (ADP-forming) (EC 6.4.1.2), encoded by FB2170_RS10775. KEGG R00742.
- NADH + H+ + (2E)-Hexadecenoyl-[acp] => NAD + hexadecanoyl-acp in the cytosol. Hexadecanoyl-[acyl-carrier protein]:malonyl-CoA C-acyltransferase(decarboxylating, oxoacyl- and enoyl-reducing) (EC 1.3.1.9, 2.3.1.86), encoded by FB2170_RS14305. KEGG R04969.
- NADH + 2 H+ + (2E)-Tetradecenoyl-[acp] => NAD + Myristoyl-ACP in the cytosol. Tetradecanoyl-[acyl-carrier protein]:malonyl-CoA C-acyltransferase(decarboxylating, oxoacyl- and enoyl-reducing) (EC 1.3.1.9, 2.3.1.86), encoded by FB2170_RS14305. KEGG R04966.
- NADH + H+ + (2E)-Hexenoyl-[acp] => NAD + Hexanoyl-ACP in the cytosol. Hexanoyl-[acyl-carrier protein]:malonyl-CoA C-acyltransferase(decarboxylating, oxoacyl- and enoyl-reducing) (EC 1.3.1.9, 2.3.1.86), encoded by FB2170_RS14305. KEGG R04955.

Genes: FB2170_RS16825, FB2170_RS03980, FB2170_RS07450, FB2170_RS07735, FB2170_RS07460, FB2170_RS10775, FB2170_RS07455, FB2170_RS14305, FB2170_RS04150, FB2170_RS01780, FB2170_RS11155, FB2170_RS09365, FB2170_RS07680, FB2170_RS15570, FB2170_RS11955, FB2170_RS15550, FB2170_RS03910, FB2170_RS15540, FB2170_RS14855

Subsystem: Fatty acid biosynthesis